# Carbohydrate metabolism > fermentation > lactic acid fermentation > L-lactate dehydrogenase

Organism: Cyanidioschyzon merolae
Source: MapMan bin assignment (Mercator4 X4, Ensembl Plants 39)

Genes assigned to this bin (5):
- CYME_CMA145C (L-lactate dehydrogenase)
- CYME_CMI306C (L-lactate dehydrogenase)
- CYME_CMK006C (L-lactate dehydrogenase)
- CYME_CMC188C (L-lactate dehydrogenase)
- CYME_CMJ002C (L-lactate dehydrogenase)

Identifier: 3.9.2.1
Parent bin: Carbohydrate metabolism > fermentation > lactic acid fermentation
